# Pseudomonas aeruginosa PAO1-VE2

Carbohydrate-active enzymes of this genome, by CAZy family (locus or protein name [GenBank protein]).
Taxonomy ID: 1367493
Lineage: cellular organisms; Bacteria; Pseudomonadati; Pseudomonadota; Gammaproteobacteria; Pseudomonadales; Pseudomonadaceae; Pseudomonas; Pseudomonas aeruginosa group; Pseudomonas aeruginosa; Pseudomonas aeruginosa PAO1
Glycoside Hydrolases (GH) in 31 proteins; GlycosylTransferases (GT) in 48 proteins; Polysaccharide Lyases (PL) in 3 proteins; Carbohydrate Esterases (CE) in 4 proteins; Auxiliary Activitys (AA) in 1 proteins; Carbohydrate-Binding Modules (CBM) in 13 proteins

GH3 (2): N296_1773 (BglX) [AGY65074.1]; N296_3111 [AGY65684.1]
GH13 (3): N296_2232 (TreY) [AGY67575.1]; N296_2221 [AGY64509.1]; N296_2222 (TreS) [AGY64677.1]
GH17+GT2 (1): N296_1201 [AGY63589.1]
GH18+CBM12 (1): N296_2373 (ChiA) [AGY63266.1]
GH19 (1): N296_644 [AGY66723.1]
GH23 (3): N296_2967 [AGY65498.1]; N296_3126 [AGY67548.1]; N296_3888 [AGY66569.1]
GH23+CBM50+CBM50+CBM50 (1): N296_1867 (SafA) [AGY68012.1]
GH37 (1): N296_2488 [AGY65174.1]
GH39 (1): N296_2309 [AGY67283.1]
GH50 (1): N296_1082 [AGY65830.1]
GH73 (1): N296_1122 (FlgJ) [AGY67063.1]
GH77 (1): N296_2233 (MalQ) [AGY63219.1]
GH102 (1): N296_1260 [AGY64288.1]
GH103 (4): N296_1209 [AGY64194.1]; N296_4121 [AGY65999.1]; N296_4130 (MltB) [AGY64913.1]; N296_4590 (MltB) [AGY65928.1]
GH166+CE21 (1): N296_3170 [AGY63473.1]
GH186 (1): N296_5251 [AGY63965.1]
GHnc (4): N296_2894 [AGY65272.1]; N296_2302 [AGY64564.1]; N296_3068 [AGY63586.1]; N296_4129 (RlpA) [AGY67688.1]
GT1 (1): N296_3601 [AGY66732.1]
GT2 (11): N296_1048 [AGY63800.1]; N296_2305 [AGY66977.1]; N296_1128 [AGY68332.1]; N296_726 [AGY65327.1]; N296_3676 [AGY66748.1]; N296_5250 [AGY67340.1]; N296_5173 [AGY65560.1]; N296_1169 [AGY68312.1]; N296_4987 [AGY65811.1]; N296_3664 [AGY65163.1]; N296_1431 (fragment) [AGY67223.1]
GT4 (19): N296_3261 [AGY66366.1]; N296_3165 [AGY64490.1]; N296_3259 [AGY65945.1]; N296_5183 [AGY67929.1]; N296_5177 [AGY64323.1]; N296_4452 [AGY66168.1]; N296_3329 [AGY65314.1]; N296_5644 [AGY68516.1]; N296_5635 [AGY65719.1]; N296_2310 [AGY63112.1]; N296_2311 [AGY68143.1]; N296_869 [AGY66704.1]; N296_5636 [AGY63381.1]; N296_5643 [AGY66528.1]; N296_2308 [AGY67902.1]; N296_1430 [AGY62956.1]; N296_5637 [AGY66935.1]; N296_1426 [AGY64774.1]; N296_1432 (fragment) [AGY64157.1]
GT5 (1): N296_2235 (GlgA) [AGY65952.1]
GT9 (2): N296_5184 (RfaC) [AGY68027.1]; N296_5185 (RfaF) [AGY64072.1]
GT19 (1): N296_3767 (LpxB) [AGY65567.1]
GT28 (1): N296_4557 (MurG) [AGY64131.1]
GT30 (1): N296_5161 [AGY63815.1]
GT35 (1): N296_2212 (GlgP) [AGY63944.1]
GT51 (3): N296_388 (MtgA) [AGY65491.1]; N296_5218 [AGY66176.1]; N296_4863 (MrcB) [AGY68391.1]
GT83 (1): N296_3679 [AGY65115.1]
GT104 (1): N296_2954 [AGY67096.1]
GT119 (2): N296_4558 (FtsW) [AGY64697.1]; N296_4131 (MrdB) [AGY63332.1]
GT121 (1): N296_5172 [AGY65255.1]
GT133 (1): N296_3265 [AGY63509.1]
PL5 (1): N296_3670 (AlgL) [AGY66497.1]
PL7 (2): N296_1205 [AGY65142.1]; N296_1832 [AGY65699.1]
CE4 (1): N296_1559 [AGY66333.1]
CE9 (1): N296_3882 (NagA) [AGY63925.1]
CE11 (1): N296_4551 (LpxC) [AGY64136.1]
AA10+CBM73 (1): N296_879 [AGY65126.1]
CBM48+GH13 (3): N296_2234 (TreZ) [AGY63533.1]; N296_2223 (GlgB) [AGY68044.1]; N296_2230 (GlgX) [AGY67635.1]
CBM50 (5): N296_20 [AGY67684.1]; N296_3747 [AGY65459.1]; N296_5094 [AGY66700.1]; N296_5119 [AGY62961.1]; N296_5355 [AGY65125.1]
CBMnc+CBM22 (1): N296_2882 [AGY65737.1]